Clusters of the STRING functional association network
Organism: Jaminaea rosea
Each line gives the genes, then the name.

BDZ90DRAFT_281998, BDZ90DRAFT_210804, BDZ90DRAFT_255525, BDZ90DRAFT_221536, BDZ90DRAFT_213194, BDZ90DRAFT_26080 -> Mixed, incl. Respiratory chain complex III assembly, and Transmembrane protein 41A/B
BDZ90DRAFT_234347, BDZ90DRAFT_232644, BDZ90DRAFT_209853, BDZ90DRAFT_260839, BDZ90DRAFT_116422, BDZ90DRAFT_230187 -> Proton-transporting ATP synthase complex assembly, and Metalloprotease
BDZ90DRAFT_235070, BDZ90DRAFT_234748, BDZ90DRAFT_243907, BDZ90DRAFT_234247, BDZ90DRAFT_262040, BDZ90DRAFT_52512, BDZ90DRAFT_233469, BDZ90DRAFT_241568, BDZ90DRAFT_233190, BDZ90DRAFT_221676, BDZ90DRAFT_232843, BDZ90DRAFT_279918, BDZ90DRAFT_254002, BDZ90DRAFT_232669, BDZ90DRAFT_265192, BDZ90DRAFT_233463, BDZ90DRAFT_252832, BDZ90DRAFT_234250, BDZ90DRAFT_265211, BDZ90DRAFT_221445, BDZ90DRAFT_239194, BDZ90DRAFT_274653, BDZ90DRAFT_253406, BDZ90DRAFT_251903, BDZ90DRAFT_250757, BDZ90DRAFT_264462, BDZ90DRAFT_252706, BDZ90DRAFT_232812, BDZ90DRAFT_278344, BDZ90DRAFT_231017, BDZ90DRAFT_231010, BDZ90DRAFT_237064, BDZ90DRAFT_229001, BDZ90DRAFT_244986, BDZ90DRAFT_238610, BDZ90DRAFT_231585, BDZ90DRAFT_248064, BDZ90DRAFT_229499, BDZ90DRAFT_257532, BDZ90DRAFT_229122, BDZ90DRAFT_248193 -> Cross-presentation of soluble exogenous antigens (endosomes)
BDZ90DRAFT_98208, BDZ90DRAFT_224690, BDZ90DRAFT_281922, BDZ90DRAFT_224282, BDZ90DRAFT_233632, BDZ90DRAFT_234058, BDZ90DRAFT_280883, BDZ90DRAFT_253884, BDZ90DRAFT_234915, BDZ90DRAFT_265000, BDZ90DRAFT_208092, BDZ90DRAFT_233176, BDZ90DRAFT_249518, BDZ90DRAFT_231366, BDZ90DRAFT_273598, BDZ90DRAFT_274683, BDZ90DRAFT_229090, BDZ90DRAFT_250419, BDZ90DRAFT_3457, BDZ90DRAFT_229489, BDZ90DRAFT_277561, BDZ90DRAFT_229989 -> Mixed, incl. N-acylethanolamine metabolic process, and TP53 Regulates Transcription of Genes Involved in Cytochrome C Release
BDZ90DRAFT_98208, BDZ90DRAFT_224690, BDZ90DRAFT_281922, BDZ90DRAFT_224282, BDZ90DRAFT_233632, BDZ90DRAFT_234058, BDZ90DRAFT_280883, BDZ90DRAFT_265000, BDZ90DRAFT_208092, BDZ90DRAFT_231366, BDZ90DRAFT_273598, BDZ90DRAFT_274683, BDZ90DRAFT_250419, BDZ90DRAFT_3457, BDZ90DRAFT_229489, BDZ90DRAFT_277561 -> Mixed, incl. N-acylethanolamine metabolic process, and Phosphatidic acid transfer activity
BDZ90DRAFT_98208, BDZ90DRAFT_224690, BDZ90DRAFT_233632, BDZ90DRAFT_265000, BDZ90DRAFT_208092, BDZ90DRAFT_231366, BDZ90DRAFT_273598, BDZ90DRAFT_250419, BDZ90DRAFT_3457, BDZ90DRAFT_229489 -> N-acylethanolamine metabolic process, and Zinc influx into cells by the SLC39 gene family
BDZ90DRAFT_233632, BDZ90DRAFT_265000, BDZ90DRAFT_231366, BDZ90DRAFT_273598, BDZ90DRAFT_229489 -> N-acylethanolamine metabolic process
BDZ90DRAFT_281922, BDZ90DRAFT_224282, BDZ90DRAFT_234058, BDZ90DRAFT_280883, BDZ90DRAFT_274683, BDZ90DRAFT_277561 -> Phosphatidic acid transfer activity, and CDP-diacylglycerol metabolic process
BDZ90DRAFT_253884, BDZ90DRAFT_234915, BDZ90DRAFT_233176, BDZ90DRAFT_249518, BDZ90DRAFT_229090, BDZ90DRAFT_229989 -> Mixed, incl. Probable O-methyltransferase UstE-like, and Methyltransferase domain
BDZ90DRAFT_234748, BDZ90DRAFT_243907, BDZ90DRAFT_234247, BDZ90DRAFT_262040, BDZ90DRAFT_52512, BDZ90DRAFT_233469, BDZ90DRAFT_233190, BDZ90DRAFT_221676, BDZ90DRAFT_232843, BDZ90DRAFT_279918, BDZ90DRAFT_254002, BDZ90DRAFT_232669, BDZ90DRAFT_265192, BDZ90DRAFT_233463, BDZ90DRAFT_252832, BDZ90DRAFT_265211, BDZ90DRAFT_221445, BDZ90DRAFT_239194, BDZ90DRAFT_274653, BDZ90DRAFT_253406, BDZ90DRAFT_251903, BDZ90DRAFT_250757, BDZ90DRAFT_264462, BDZ90DRAFT_252706, BDZ90DRAFT_232812, BDZ90DRAFT_278344, BDZ90DRAFT_231017, BDZ90DRAFT_231010, BDZ90DRAFT_237064, BDZ90DRAFT_244986, BDZ90DRAFT_238610, BDZ90DRAFT_231585, BDZ90DRAFT_248064, BDZ90DRAFT_257532, BDZ90DRAFT_229122, BDZ90DRAFT_248193 -> Cross-presentation of soluble exogenous antigens (endosomes)
BDZ90DRAFT_256652, BDZ90DRAFT_282318, BDZ90DRAFT_282158, BDZ90DRAFT_234788, BDZ90DRAFT_281756, BDZ90DRAFT_234148, BDZ90DRAFT_233585, BDZ90DRAFT_233652, BDZ90DRAFT_233280, BDZ90DRAFT_223404, BDZ90DRAFT_246970, BDZ90DRAFT_214563, BDZ90DRAFT_221960, BDZ90DRAFT_194176, BDZ90DRAFT_280244, BDZ90DRAFT_233760, BDZ90DRAFT_220310, BDZ90DRAFT_39546, BDZ90DRAFT_233914, BDZ90DRAFT_179508, BDZ90DRAFT_232228, BDZ90DRAFT_157189, BDZ90DRAFT_231692, BDZ90DRAFT_264309, BDZ90DRAFT_250925, BDZ90DRAFT_231784, BDZ90DRAFT_218545, BDZ90DRAFT_231634, BDZ90DRAFT_258978, BDZ90DRAFT_205437, BDZ90DRAFT_226953, BDZ90DRAFT_231069, BDZ90DRAFT_210785, BDZ90DRAFT_163110, BDZ90DRAFT_259239, BDZ90DRAFT_279056, BDZ90DRAFT_138823, BDZ90DRAFT_108503, BDZ90DRAFT_217668, BDZ90DRAFT_1660, BDZ90DRAFT_251373, BDZ90DRAFT_229076, BDZ90DRAFT_229077, BDZ90DRAFT_235531, BDZ90DRAFT_245672, BDZ90DRAFT_231212, BDZ90DRAFT_229850, BDZ90DRAFT_26281, BDZ90DRAFT_229436, BDZ90DRAFT_247628, BDZ90DRAFT_229943 -> Mixed, incl. Ion transport by P-type ATPases, and Solute:proton antiporter activity
BDZ90DRAFT_256652, BDZ90DRAFT_282318, BDZ90DRAFT_282158, BDZ90DRAFT_234788, BDZ90DRAFT_281756, BDZ90DRAFT_234148, BDZ90DRAFT_233585, BDZ90DRAFT_233652, BDZ90DRAFT_233280, BDZ90DRAFT_223404, BDZ90DRAFT_246970, BDZ90DRAFT_214563, BDZ90DRAFT_221960, BDZ90DRAFT_194176, BDZ90DRAFT_280244, BDZ90DRAFT_233760, BDZ90DRAFT_220310, BDZ90DRAFT_39546, BDZ90DRAFT_233914, BDZ90DRAFT_232228, BDZ90DRAFT_157189, BDZ90DRAFT_264309, BDZ90DRAFT_250925, BDZ90DRAFT_231784, BDZ90DRAFT_231634, BDZ90DRAFT_258978, BDZ90DRAFT_205437, BDZ90DRAFT_226953, BDZ90DRAFT_231069, BDZ90DRAFT_259239, BDZ90DRAFT_279056, BDZ90DRAFT_138823, BDZ90DRAFT_108503, BDZ90DRAFT_1660, BDZ90DRAFT_251373, BDZ90DRAFT_229076, BDZ90DRAFT_235531, BDZ90DRAFT_245672, BDZ90DRAFT_231212, BDZ90DRAFT_229850, BDZ90DRAFT_26281, BDZ90DRAFT_229436, BDZ90DRAFT_247628, BDZ90DRAFT_229943 -> Mixed, incl. Ion transport by P-type ATPases, and Solute:proton antiporter activity
BDZ90DRAFT_256652, BDZ90DRAFT_282318, BDZ90DRAFT_282158, BDZ90DRAFT_281756, BDZ90DRAFT_234148, BDZ90DRAFT_233585, BDZ90DRAFT_233652, BDZ90DRAFT_233280, BDZ90DRAFT_223404, BDZ90DRAFT_246970, BDZ90DRAFT_221960, BDZ90DRAFT_194176, BDZ90DRAFT_280244, BDZ90DRAFT_233760, BDZ90DRAFT_220310, BDZ90DRAFT_39546, BDZ90DRAFT_233914, BDZ90DRAFT_232228, BDZ90DRAFT_157189, BDZ90DRAFT_264309, BDZ90DRAFT_231784, BDZ90DRAFT_231634, BDZ90DRAFT_258978, BDZ90DRAFT_279056, BDZ90DRAFT_138823, BDZ90DRAFT_1660, BDZ90DRAFT_251373, BDZ90DRAFT_229076, BDZ90DRAFT_235531, BDZ90DRAFT_245672, BDZ90DRAFT_231212, BDZ90DRAFT_229850, BDZ90DRAFT_26281, BDZ90DRAFT_247628, BDZ90DRAFT_229943 -> Ion transport by P-type ATPases, and Solute:proton antiporter activity
BDZ90DRAFT_256652, BDZ90DRAFT_282318, BDZ90DRAFT_282158, BDZ90DRAFT_281756, BDZ90DRAFT_233585, BDZ90DRAFT_233280, BDZ90DRAFT_223404, BDZ90DRAFT_246970, BDZ90DRAFT_221960, BDZ90DRAFT_194176, BDZ90DRAFT_280244, BDZ90DRAFT_233760, BDZ90DRAFT_220310, BDZ90DRAFT_39546, BDZ90DRAFT_233914, BDZ90DRAFT_264309, BDZ90DRAFT_231784, BDZ90DRAFT_231634, BDZ90DRAFT_258978, BDZ90DRAFT_279056, BDZ90DRAFT_138823, BDZ90DRAFT_1660, BDZ90DRAFT_251373, BDZ90DRAFT_229076, BDZ90DRAFT_235531, BDZ90DRAFT_245672, BDZ90DRAFT_231212, BDZ90DRAFT_229850, BDZ90DRAFT_247628, BDZ90DRAFT_229943 -> P-type ATPase, and Solute:proton antiporter activity
BDZ90DRAFT_282318, BDZ90DRAFT_281756, BDZ90DRAFT_233585, BDZ90DRAFT_233280, BDZ90DRAFT_223404, BDZ90DRAFT_246970, BDZ90DRAFT_221960, BDZ90DRAFT_194176, BDZ90DRAFT_280244, BDZ90DRAFT_233760, BDZ90DRAFT_258978, BDZ90DRAFT_279056, BDZ90DRAFT_138823, BDZ90DRAFT_1660, BDZ90DRAFT_251373, BDZ90DRAFT_229076, BDZ90DRAFT_235531, BDZ90DRAFT_245672, BDZ90DRAFT_231212, BDZ90DRAFT_229850, BDZ90DRAFT_247628, BDZ90DRAFT_229943 -> P-type ATPase, and CSC1/OSCA1-like, 7TM region
BDZ90DRAFT_281756, BDZ90DRAFT_233280, BDZ90DRAFT_194176, BDZ90DRAFT_258978, BDZ90DRAFT_279056, BDZ90DRAFT_138823, BDZ90DRAFT_1660, BDZ90DRAFT_251373, BDZ90DRAFT_229076, BDZ90DRAFT_235531, BDZ90DRAFT_229850, BDZ90DRAFT_247628, BDZ90DRAFT_229943 -> P-type ATPase, and CSC1/OSCA1-like, 7TM region
BDZ90DRAFT_233280, BDZ90DRAFT_138823, BDZ90DRAFT_1660, BDZ90DRAFT_251373, BDZ90DRAFT_229850, BDZ90DRAFT_247628 -> P-type ATPase, C-terminal, and Concanavalin A-like lectin/glucanase domain superfamily
BDZ90DRAFT_194176, BDZ90DRAFT_258978, BDZ90DRAFT_279056, BDZ90DRAFT_229076, BDZ90DRAFT_229943 -> CSC1/OSCA1-like, 7TM region, and P-type ATPase, subfamily IID
BDZ90DRAFT_223404, BDZ90DRAFT_221960, BDZ90DRAFT_280244, BDZ90DRAFT_233760, BDZ90DRAFT_245672 -> Calcium transport, and Ion homeostasis
BDZ90DRAFT_234748, BDZ90DRAFT_243907, BDZ90DRAFT_234247, BDZ90DRAFT_233190, BDZ90DRAFT_221676, BDZ90DRAFT_232843, BDZ90DRAFT_254002, BDZ90DRAFT_232669, BDZ90DRAFT_265192, BDZ90DRAFT_233463, BDZ90DRAFT_252832, BDZ90DRAFT_265211, BDZ90DRAFT_221445, BDZ90DRAFT_239194, BDZ90DRAFT_274653, BDZ90DRAFT_253406, BDZ90DRAFT_251903, BDZ90DRAFT_264462, BDZ90DRAFT_252706, BDZ90DRAFT_232812, BDZ90DRAFT_278344, BDZ90DRAFT_231017, BDZ90DRAFT_231010, BDZ90DRAFT_237064, BDZ90DRAFT_244986, BDZ90DRAFT_238610, BDZ90DRAFT_231585, BDZ90DRAFT_248064, BDZ90DRAFT_257532, BDZ90DRAFT_229122, BDZ90DRAFT_248193 -> Proteasome complex
BDZ90DRAFT_220310, BDZ90DRAFT_39546, BDZ90DRAFT_233914, BDZ90DRAFT_264309, BDZ90DRAFT_231784, BDZ90DRAFT_231634 -> Metal ion:proton antiporter activity
BDZ90DRAFT_234148, BDZ90DRAFT_233652, BDZ90DRAFT_232228, BDZ90DRAFT_157189, BDZ90DRAFT_26281 -> Thiamine binding, and Potassium ion import across plasma membrane
BDZ90DRAFT_234247, BDZ90DRAFT_221676, BDZ90DRAFT_232843, BDZ90DRAFT_232669, BDZ90DRAFT_265211, BDZ90DRAFT_239194, BDZ90DRAFT_274653, BDZ90DRAFT_253406, BDZ90DRAFT_251903, BDZ90DRAFT_252706, BDZ90DRAFT_232812, BDZ90DRAFT_278344, BDZ90DRAFT_238610, BDZ90DRAFT_248064, BDZ90DRAFT_257532, BDZ90DRAFT_229122 -> Proteasome accessory complex
BDZ90DRAFT_234788, BDZ90DRAFT_214563, BDZ90DRAFT_250925, BDZ90DRAFT_205437, BDZ90DRAFT_259239, BDZ90DRAFT_108503, BDZ90DRAFT_229436 -> PQ-loop repeat, and Dimerisation and cyclophilin-binding domain of Mon2
BDZ90DRAFT_234247, BDZ90DRAFT_232843, BDZ90DRAFT_232669, BDZ90DRAFT_239194, BDZ90DRAFT_274653, BDZ90DRAFT_232812, BDZ90DRAFT_278344, BDZ90DRAFT_238610, BDZ90DRAFT_248064, BDZ90DRAFT_257532, BDZ90DRAFT_229122 -> Proteasome accessory complex
BDZ90DRAFT_179508, BDZ90DRAFT_231692, BDZ90DRAFT_218545, BDZ90DRAFT_210785, BDZ90DRAFT_163110, BDZ90DRAFT_217668, BDZ90DRAFT_229077 -> Sec7 domain, and Mannoprotein metabolic process
BDZ90DRAFT_234247, BDZ90DRAFT_232669, BDZ90DRAFT_239194, BDZ90DRAFT_274653, BDZ90DRAFT_278344, BDZ90DRAFT_248064 -> Nuclear proteasome complex, and Rpn11/EIF3F, C-terminal
BDZ90DRAFT_222910, BDZ90DRAFT_233192, BDZ90DRAFT_222757, BDZ90DRAFT_279784, BDZ90DRAFT_232052, BDZ90DRAFT_223113, BDZ90DRAFT_231606, BDZ90DRAFT_231614, BDZ90DRAFT_230185, BDZ90DRAFT_231497, BDZ90DRAFT_216318, BDZ90DRAFT_229961, BDZ90DRAFT_215149, BDZ90DRAFT_248133 -> Mixed, incl. Oxysterol-binding protein, and Haemolysin-III related
BDZ90DRAFT_222757, BDZ90DRAFT_279784, BDZ90DRAFT_223113, BDZ90DRAFT_231606, BDZ90DRAFT_231497, BDZ90DRAFT_248133 -> Maintenance of cell polarity, and Endoplasmic reticulum localization
BDZ90DRAFT_222910, BDZ90DRAFT_232052, BDZ90DRAFT_230185, BDZ90DRAFT_216318, BDZ90DRAFT_229961 -> Haemolysin-III related, and Oxysterol binding
BDZ90DRAFT_85790, BDZ90DRAFT_262817, BDZ90DRAFT_234321, BDZ90DRAFT_233699, BDZ90DRAFT_233600, BDZ90DRAFT_233670, BDZ90DRAFT_265350, BDZ90DRAFT_234160, BDZ90DRAFT_253560, BDZ90DRAFT_232980, BDZ90DRAFT_232431, cyn1, BDZ90DRAFT_232116, BDZ90DRAFT_231708, BDZ90DRAFT_232553, BDZ90DRAFT_279156, BDZ90DRAFT_259970, BDZ90DRAFT_259971, BDZ90DRAFT_278764, BDZ90DRAFT_258815, BDZ90DRAFT_230860, BDZ90DRAFT_231430, BDZ90DRAFT_271021, BDZ90DRAFT_217111, BDZ90DRAFT_205438, BDZ90DRAFT_217602, BDZ90DRAFT_213278, BDZ90DRAFT_230861, BDZ90DRAFT_119618, BDZ90DRAFT_144257, BDZ90DRAFT_215843, BDZ90DRAFT_257665, BDZ90DRAFT_20472, BDZ90DRAFT_229521, BDZ90DRAFT_29908, BDZ90DRAFT_277413, BDZ90DRAFT_257781, BDZ90DRAFT_11391, BDZ90DRAFT_258727, BDZ90DRAFT_230103 -> Amino acids regulate mTORC1, and Signal peptide processing
BDZ90DRAFT_85790, BDZ90DRAFT_262817, BDZ90DRAFT_234321, BDZ90DRAFT_233699, BDZ90DRAFT_233670, BDZ90DRAFT_265350, BDZ90DRAFT_253560, BDZ90DRAFT_232980, BDZ90DRAFT_232431, BDZ90DRAFT_231708, BDZ90DRAFT_232553, BDZ90DRAFT_259970, BDZ90DRAFT_259971, BDZ90DRAFT_278764, BDZ90DRAFT_258815, BDZ90DRAFT_231430, BDZ90DRAFT_271021, BDZ90DRAFT_205438, BDZ90DRAFT_230861, BDZ90DRAFT_257665, BDZ90DRAFT_20472, BDZ90DRAFT_229521, BDZ90DRAFT_29908, BDZ90DRAFT_257781, BDZ90DRAFT_11391, BDZ90DRAFT_258727 -> Insulin receptor recycling, and Cholestenol delta-isomerase activity
BDZ90DRAFT_85790, BDZ90DRAFT_234321, BDZ90DRAFT_233670, BDZ90DRAFT_265350, BDZ90DRAFT_253560, BDZ90DRAFT_232431, BDZ90DRAFT_231708, BDZ90DRAFT_232553, BDZ90DRAFT_259970, BDZ90DRAFT_259971, BDZ90DRAFT_278764, BDZ90DRAFT_258815, BDZ90DRAFT_231430, BDZ90DRAFT_271021, BDZ90DRAFT_230861, BDZ90DRAFT_257665, BDZ90DRAFT_229521, BDZ90DRAFT_29908, BDZ90DRAFT_257781, BDZ90DRAFT_11391, BDZ90DRAFT_258727 -> Insulin receptor recycling
BDZ90DRAFT_85790, BDZ90DRAFT_234321, BDZ90DRAFT_233670, BDZ90DRAFT_253560, BDZ90DRAFT_232431, BDZ90DRAFT_232553, BDZ90DRAFT_259970, BDZ90DRAFT_278764, BDZ90DRAFT_258815, BDZ90DRAFT_271021, BDZ90DRAFT_230861, BDZ90DRAFT_257665, BDZ90DRAFT_29908, BDZ90DRAFT_257781, BDZ90DRAFT_11391, BDZ90DRAFT_258727 -> Insulin receptor recycling
BDZ90DRAFT_85790, BDZ90DRAFT_234321, BDZ90DRAFT_253560, BDZ90DRAFT_232431, BDZ90DRAFT_278764, BDZ90DRAFT_271021, BDZ90DRAFT_230861, BDZ90DRAFT_257665, BDZ90DRAFT_257781, BDZ90DRAFT_11391, BDZ90DRAFT_258727 -> Vacuolar proton-transporting V-type ATPase complex
BDZ90DRAFT_85790, BDZ90DRAFT_234321, BDZ90DRAFT_253560, BDZ90DRAFT_257665, BDZ90DRAFT_257781 -> Proton-transporting V-type ATPase, V0 domain
BDZ90DRAFT_233600, BDZ90DRAFT_234160, cyn1, BDZ90DRAFT_232116, BDZ90DRAFT_279156, BDZ90DRAFT_230860, BDZ90DRAFT_217111, BDZ90DRAFT_217602, BDZ90DRAFT_213278, BDZ90DRAFT_119618, BDZ90DRAFT_277413, BDZ90DRAFT_230103 -> Signal peptide processing, and Seh1-associated complex
BDZ90DRAFT_279156, BDZ90DRAFT_230860, BDZ90DRAFT_217602, BDZ90DRAFT_213278, BDZ90DRAFT_230103 -> Seh1-associated complex
BDZ90DRAFT_232843, BDZ90DRAFT_232812, BDZ90DRAFT_238610, BDZ90DRAFT_257532, BDZ90DRAFT_229122 -> Proteasome-activating activity
BDZ90DRAFT_233600, BDZ90DRAFT_234160, cyn1, BDZ90DRAFT_217111, BDZ90DRAFT_119618, BDZ90DRAFT_277413 -> Signal peptidase complex, and Peptidase S24-like
